A KEGG organism pathway
Organism: Archaeoglobus veneficus (Prokaryotes > Archaea > Methanobacteriota > Archaeoglobus)
The steps and any description are KEGG's general ones. This genome's genes are matched to them by orthology.

Reaction sequence 1
1) Pyruvate => (R)-2-Methylmalate. Acetyl-CoA + Pyruvate + H2O <=> (R)-2-Methylmalate + CoA (R07399, EC 2.3.3.21). Catalysed by (R)-citramalate synthase: Arcve_1419.
2) (R)-2-Methylmalate <=> 2-Methylmaleate. (R)-2-Methylmalate <=> 2-Methylmaleate + H2O (R03896, EC 4.2.1.35). Catalysed by 3-isopropylmalate/(R)-2-methylmalate dehydratase large subunit: Arcve_0822, Arcve_0515; 3-isopropylmalate/(R)-2-methylmalate dehydratase small subunit: Arcve_0988, Arcve_1257.
3) 2-Methylmaleate <=> D-erythro-3-Methylmalate. 2-Methylmaleate + H2O <=> D-erythro-3-Methylmalate (R03898, EC 4.2.1.35). Catalysed by 3-isopropylmalate/(R)-2-methylmalate dehydratase large subunit: Arcve_0822, Arcve_0515; 3-isopropylmalate/(R)-2-methylmalate dehydratase small subunit: Arcve_0988, Arcve_1257.
4) D-erythro-3-Methylmalate <=> 2-Oxobutanoate. 2-Oxobutanoate + CO2 + NADH + H+ <=> D-erythro-3-Methylmalate + NAD+ (R00994, EC 1.1.1.85). Catalysed by 3-isopropylmalate dehydrogenase: Arcve_0597.

Further reactions
* Pyruvate => (S)-2-Acetolactate. (S)-2-Acetolactate + CO2 <=> 2 Pyruvate (R00226, EC 2.2.1.6). Catalysed by acetolactate synthase I/II/III large subunit: Arcve_1420; acetolactate synthase I/III small subunit: Arcve_1421.

The pathway described above: C5-Branched dibasic acid metabolism - Archaeoglobus veneficus
KEGG pathway ave00660
Class: Metabolism > Carbohydrate metabolism

Modules complete in this genome
* Isoleucine biosynthesis, pyruvate => 2-oxobutanoate (M00535)
